# Purine metabolism - Oryzias latipes (Japanese medaka)
KEGG pathway ola00230
Organism: Oryzias latipes (Japanese medaka) (Eukaryotes > Animals > Fishes > other Teleostei)
Derived from the reference map by orthology, which does not show that the pathway is active here.
Class: Metabolism > Nucleotide metabolism

## De novo purine biosynthesis, PRPP + glutamine => IMP (module M00048, complete in this genome)
(1) 5-Phospho-alpha-D-ribose 1-diphosphate + L-Glutamine => 5-Phosphoribosylamine. 5-Phosphoribosylamine + Diphosphate + L-Glutamate <=> L-Glutamine + 5-Phospho-alpha-D-ribose 1-diphosphate + H2O (R01072, EC 2.4.2.14). Catalysed by amidophosphoribosyltransferase: ppat (101154934).
(2) 5-Phosphoribosylamine => 5'-Phosphoribosylglycinamide. ATP + 5-Phosphoribosylamine + Glycine <=> ADP + Orthophosphate + 5'-Phosphoribosylglycinamide (R04144, EC 6.3.4.13). Catalysed by phosphoribosylamine--glycine ligase / phosphoribosylglycinamide formyltransferase / phosphoribosylformylglycinamidine cyclo-ligase: gart (100049526).
(3) 5'-Phosphoribosylglycinamide => 5'-Phosphoribosyl-N-formylglycinamide. 10-Formyltetrahydrofolate + 5'-Phosphoribosylglycinamide <=> Tetrahydrofolate + 5'-Phosphoribosyl-N-formylglycinamide (R04325, EC 2.1.2.2). Catalysed by phosphoribosylamine--glycine ligase / phosphoribosylglycinamide formyltransferase / phosphoribosylformylglycinamidine cyclo-ligase: gart.
(4) 5'-Phosphoribosyl-N-formylglycinamide => 2-(Formamido)-N1-(5'-phosphoribosyl)acetamidine. ATP + 5'-Phosphoribosyl-N-formylglycinamide + L-Glutamine + H2O <=> ADP + Orthophosphate + 2-(Formamido)-N1-(5'-phosphoribosyl)acetamidine + L-Glutamate (R04463, EC 6.3.5.3). Catalysed by phosphoribosylformylglycinamidine synthase: pfas (101156076).
(5) 2-(Formamido)-N1-(5'-phosphoribosyl)acetamidine => Aminoimidazole ribotide. ATP + 2-(Formamido)-N1-(5'-phosphoribosyl)acetamidine <=> ADP + Orthophosphate + Aminoimidazole ribotide (R04208, EC 6.3.3.1). Catalysed by phosphoribosylamine--glycine ligase / phosphoribosylglycinamide formyltransferase / phosphoribosylformylglycinamidine cyclo-ligase: gart.
(6) Aminoimidazole ribotide => 5-Carboxyamino-1-(5-phospho-D-ribosyl)imidazole. Reaction R07404. No gene is listed for this step.
(7) 5-Carboxyamino-1-(5-phospho-D-ribosyl)imidazole <=> 1-(5-Phospho-D-ribosyl)-5-amino-4-imidazolecarboxylate. Reaction R07405. No gene is listed for this step.
* Alternative to steps 6-7: Aminoimidazole ribotide <=> 1-(5-Phospho-D-ribosyl)-5-amino-4-imidazolecarboxylate. 1-(5-Phospho-D-ribosyl)-5-amino-4-imidazolecarboxylate <=> Aminoimidazole ribotide + CO2 (R04209, EC 4.1.1.21). Catalysed by phosphoribosylaminoimidazole carboxylase / phosphoribosylaminoimidazole-succinocarboxamide synthase: paics (101171736).
(8) 1-(5-Phospho-D-ribosyl)-5-amino-4-imidazolecarboxylate <=> 1-(5'-Phosphoribosyl)-5-amino-4-(N-succinocarboxamide)-imidazole. ATP + 1-(5-Phospho-D-ribosyl)-5-amino-4-imidazolecarboxylate + L-Aspartate <=> ADP + Orthophosphate + 1-(5'-Phosphoribosyl)-5-amino-4-(N-succinocarboxamide)-imidazole (R04591, EC 6.3.2.6). Catalysed by phosphoribosylaminoimidazole carboxylase / phosphoribosylaminoimidazole-succinocarboxamide synthase: paics.
(9) 1-(5'-Phosphoribosyl)-5-amino-4-(N-succinocarboxamide)-imidazole <=> 1-(5'-Phosphoribosyl)-5-amino-4-imidazolecarboxamide. 1-(5'-Phosphoribosyl)-5-amino-4-(N-succinocarboxamide)-imidazole <=> Fumarate + 1-(5'-Phosphoribosyl)-5-amino-4-imidazolecarboxamide (R04559, EC 4.3.2.2). Catalysed by adenylosuccinate lyase: adsl (111947783).
(10) 1-(5'-Phosphoribosyl)-5-amino-4-imidazolecarboxamide => 1-(5'-Phosphoribosyl)-5-formamido-4-imidazolecarboxamide. 10-Formyltetrahydrofolate + 1-(5'-Phosphoribosyl)-5-amino-4-imidazolecarboxamide <=> Tetrahydrofolate + 1-(5'-Phosphoribosyl)-5-formamido-4-imidazolecarboxamide (R04560, EC 2.1.2.3). Catalysed by phosphoribosylaminoimidazolecarboxamide formyltransferase / IMP cyclohydrolase: atic (101159333).
(11) 1-(5'-Phosphoribosyl)-5-formamido-4-imidazolecarboxamide <=> IMP. IMP + H2O <=> 1-(5'-Phosphoribosyl)-5-formamido-4-imidazolecarboxamide (R01127, EC 3.5.4.10). Catalysed by phosphoribosylaminoimidazolecarboxamide formyltransferase / IMP cyclohydrolase: atic.

## Adenine ribonucleotide degradation, AMP => Urate (module M00958, complete in this genome)
(1) AMP => IMP. AMP + H2O <=> IMP + Ammonia (R00181, EC 3.5.4.6). Catalysed by AMP deaminase: ampd2a (101167198), ampd1 (101172409), ampd3b (101159911), ampd2b (101164309), ampd3a (101163888).
(2) IMP => Inosine. IMP + H2O <=> Inosine + Orthophosphate (R01126, EC 3.1.3.5). Catalysed by 5'-nucleotidase: 101156450, nt5c2b (101161612), nt5c2l1 (101174682), nt5c1aa (101170199), 101160882, nt5c1bb (101163217); 5'-nucleotidase: 101168262, 101174549.
(3) From the substrate of step 1: AMP => Adenosine. AMP + H2O <=> Adenosine + Orthophosphate (R00183, EC 3.1.3.5). Catalysed by 5'-nucleotidase: 101156450, nt5c2b, nt5c2l1, nt5c1aa, 101160882, nt5c1bb; 5'-nucleotidase: 101168262, 101174549.
(4) Adenosine => Inosine. Adenosine + H2O <=> Inosine + Ammonia (R01560, EC 3.5.4.4). Catalysed by adenosine deaminase: ada (101166382); purine-nucleoside/S-methyl-5'-thioadenosine phosphorylase / adenosine deaminase: lacc1 (101162010); adenosine deaminase CECR1: ada2b (101174716), ada2a (101155598).
(5) Inosine <=> Hypoxanthine. Inosine + Orthophosphate <=> Hypoxanthine + alpha-D-Ribose 1-phosphate (R01863, EC 2.4.2.1). Catalysed by purine-nucleoside phosphorylase: pnp6 (101165730), pnp4b (101168443), pnp5a (101160356), pnp5b (101162955); purine-nucleoside/S-methyl-5'-thioadenosine phosphorylase / adenosine deaminase: lacc1.
(6) Hypoxanthine => Xanthine. Hypoxanthine + NAD+ + H2O <=> Xanthine + NADH + H+ (R01768, EC 1.17.1.4). Catalysed by xanthine dehydrogenase/oxidase: xdh (101162508). Alternatively: Hypoxanthine + Oxygen + H2O <=> Xanthine + Hydrogen peroxide (R01769, EC 1.17.3.2). Catalysed by xanthine dehydrogenase/oxidase: xdh.
(7) Xanthine => Urate. Xanthine + NAD+ + H2O <=> Urate + NADH + H+ (R02103, EC 1.17.1.4). Catalysed by xanthine dehydrogenase/oxidase: xdh. Alternatively: Xanthine + H2O + Oxygen <=> Urate + Hydrogen peroxide (R02107, EC 1.17.3.2). Catalysed by xanthine dehydrogenase/oxidase: xdh.

## Purine degradation, xanthine => urea (module M00546, complete in this genome)
(1) Xanthine => Urate. Reaction R02103 (xdh), as in step 7 of module M00958. Alternatively: Reaction R02107 (xdh), as in step 7 of module M00958.
(2) Urate => 5-Hydroxyisourate. Urate + Oxygen + H2O <=> 5-Hydroxyisourate + Hydrogen peroxide (R02106, EC 1.7.3.3). Catalysed by urate oxidase: uox (101159660).
(3) 5-Hydroxyisourate => 5-Hydroxy-2-oxo-4-ureido-2,5-dihydro-1H-imidazole-5-carboxylate. 5-Hydroxyisourate + H2O <=> 5-Hydroxy-2-oxo-4-ureido-2,5-dihydro-1H-imidazole-5-carboxylate (R06601, EC 3.5.2.17). Catalysed by 5-hydroxyisourate hydrolase: uraha (101169773), urahb (101172405).
(4) 5-Hydroxy-2-oxo-4-ureido-2,5-dihydro-1H-imidazole-5-carboxylate => (S)-Allantoin. 5-Hydroxy-2-oxo-4-ureido-2,5-dihydro-1H-imidazole-5-carboxylate <=> (S)-Allantoin + CO2 (R06604, EC 4.1.1.97). Catalysed by 2-oxo-4-hydroxy-4-carboxy-5-ureidoimidazoline decarboxylase: urad (101159867).
(5) (S)-Allantoin <=> Allantoate. (S)-Allantoin + H2O <=> Allantoate (R02425, EC 3.5.2.5). Catalysed by allantoinase: zgc:103559 (101166435).
(6) Allantoate <=> Urea. Allantoate + H2O <=> (S)-Ureidoglycolate + Urea (R02422, EC 3.5.3.4). Catalysed by allantoicase: allc (101166768).

## Adenine ribonucleotide biosynthesis, IMP => ADP,ATP (module M00049, complete in this genome)
(1) IMP => N6-(1,2-Dicarboxyethyl)-AMP. GTP + IMP + L-Aspartate <=> GDP + Orthophosphate + N6-(1,2-Dicarboxyethyl)-AMP (R01135, EC 6.3.4.4). Catalysed by adenylosuccinate synthase: adss2l (101161325), adss2 (101162945), adss1 (101171790).
(2) N6-(1,2-Dicarboxyethyl)-AMP => AMP. N6-(1,2-Dicarboxyethyl)-AMP <=> Fumarate + AMP (R01083, EC 4.3.2.2). Catalysed by adenylosuccinate lyase: adsl.
(3) AMP <=> ADP. ATP + AMP <=> 2 ADP (R00127, EC 2.7.4.3). Catalysed by adenylate kinase: ak4 (101175146), ak1 (101156342), ak8 (101157866), ak5 (101172192), ak2 (101169712), 101157414, ak7b (101170721); adenylate kinase: ak6 (101175487); adenylate/nucleoside-diphosphate kinase: ak9 (101164118). Alternatively: Nucleoside triphosphate + AMP <=> NDP + ADP (R00333, EC 2.7.4.10). Catalysed by nucleoside-triphosphate--adenylate kinase: ak3 (101160331).
(4) ADP <=> ATP. ATP + NDP <=> ADP + Nucleoside triphosphate (R00331, EC 2.7.4.6). Catalysed by nucleoside-diphosphate kinase: nme4 (101175406), nme3 (101158025), nme7 (101164143), 101161287, nme6 (101167585), 101158485; adenylate/nucleoside-diphosphate kinase: ak9.

## Guanine ribonucleotide biosynthesis, IMP => GDP,GTP (module M00050, complete in this genome)
(1) IMP => Xanthosine 5'-phosphate. IMP + NAD+ + H2O <=> Xanthosine 5'-phosphate + NADH + H+ (R01130, EC 1.1.1.205). Catalysed by IMP dehydrogenase: 101157210, impdh2 (110015337), impdh1b (101168830).
(2) Xanthosine 5'-phosphate => GMP. ATP + Xanthosine 5'-phosphate + Ammonia <=> AMP + Diphosphate + GMP (R01230, EC 6.3.5.2). Catalysed by GMP synthase (glutamine-hydrolysing): gmps (101174521). Alternatively: ATP + Xanthosine 5'-phosphate + L-Glutamine + H2O <=> AMP + Diphosphate + GMP + L-Glutamate (R01231, EC 6.3.5.2). Catalysed by GMP synthase (glutamine-hydrolysing): gmps.
(3) GMP <=> GDP. ATP + GMP <=> ADP + GDP (R00332, EC 2.7.4.8). Catalysed by guanylate kinase: guk1b (101155672), guk1a (101175509).
(4) GDP <=> GTP. ATP + GDP <=> ADP + GTP (R00330, EC 2.7.4.6). Catalysed by nucleoside-diphosphate kinase: nme4, nme3, nme7, 101161287, nme6, 101158485; adenylate/nucleoside-diphosphate kinase: ak9.

## Guanine ribonucleotide degradation, GMP => Urate (module M00959, complete in this genome)
(1) GMP => Guanosine. GMP + H2O <=> Guanosine + Orthophosphate (R01227, EC 3.1.3.5). Catalysed by 5'-nucleotidase: 101156450, nt5c2b, nt5c2l1, nt5c1aa, 101160882, nt5c1bb; 5'-nucleotidase: 101168262, 101174549.
(2) Guanosine <=> Guanine. Guanosine + Orthophosphate <=> Guanine + alpha-D-Ribose 1-phosphate (R02147, EC 2.4.2.1). Catalysed by purine-nucleoside phosphorylase: pnp6, pnp4b, pnp5a, pnp5b; purine-nucleoside/S-methyl-5'-thioadenosine phosphorylase / adenosine deaminase: lacc1.
(3) Guanine => Xanthine. Guanine + H2O <=> Xanthine + Ammonia (R01676, EC 3.5.4.3). Catalysed by guanine deaminase: gda (101171588).
(4) Xanthine => Urate. Reaction R02103 (xdh), as in step 7 of module M00958. Alternatively: Reaction R02107 (xdh), as in step 7 of module M00958.

## Deoxyribonucleotide biosynthesis, ADP/GDP/CDP/UDP => dATP/dGTP/dCTP/dUTP (module M00053, complete in this genome)
(1) ADP => dADP. dADP + Thioredoxin disulfide + H2O <=> Thioredoxin + ADP (R02017, EC 1.17.4.1). Catalysed by ribonucleoside-diphosphate reductase subunit M1: 101156995, 101156188; ribonucleoside-diphosphate reductase subunit M2: rrm2b (101164326), 101166844, 101158912.
(2) dADP <=> dATP. ATP + dADP <=> ADP + dATP (R01137, EC 2.7.4.6). Catalysed by nucleoside-diphosphate kinase: nme4, nme3, nme7, 101161287, nme6, 101158485; adenylate/nucleoside-diphosphate kinase: ak9.
(3) New starting compound: GDP => dGDP. dGDP + Thioredoxin disulfide + H2O <=> GDP + Thioredoxin (R02019, EC 1.17.4.1). Catalysed by ribonucleoside-diphosphate reductase subunit M1: 101156995, 101156188; ribonucleoside-diphosphate reductase subunit M2: rrm2b, 101166844, 101158912.
(4) dGDP <=> dGTP. ATP + dGDP <=> ADP + dGTP (R01857, EC 2.7.4.6). Catalysed by nucleoside-diphosphate kinase: nme4, nme3, nme7, 101161287, nme6, 101158485; adenylate/nucleoside-diphosphate kinase: ak9.
(5) New starting compound: CDP => dCDP. dCDP + Thioredoxin disulfide + H2O <=> Thioredoxin + CDP (R02024, EC 1.17.4.1). Catalysed by ribonucleoside-diphosphate reductase subunit M1: 101156995, 101156188; ribonucleoside-diphosphate reductase subunit M2: rrm2b, 101166844, 101158912.
(6) dCDP => dCTP. ATP + dCDP <=> ADP + dCTP (R02326, EC 2.7.4.6). Catalysed by nucleoside-diphosphate kinase: nme4, nme3, nme7, 101161287, nme6, 101158485; adenylate/nucleoside-diphosphate kinase: ak9.
(7) New starting compound: UDP => dUDP. dUDP + Thioredoxin disulfide + H2O <=> Thioredoxin + UDP (R02018, EC 1.17.4.1). Catalysed by ribonucleoside-diphosphate reductase subunit M1: 101156995, 101156188; ribonucleoside-diphosphate reductase subunit M2: rrm2b, 101166844, 101158912.
(8) dUDP => dUTP. ATP + dUDP <=> ADP + dUTP (R02331, EC 2.7.4.6). Catalysed by nucleoside-diphosphate kinase: nme4, nme3, nme7, 101161287, nme6, 101158485; adenylate/nucleoside-diphosphate kinase: ak9.

## Further reactions
* D-Ribose 5-phosphate => 5-Phospho-alpha-D-ribose 1-diphosphate. ATP + D-Ribose 5-phosphate <=> AMP + 5-Phospho-alpha-D-ribose 1-diphosphate (R01049, EC 2.7.6.1). Catalysed by ribose-phosphate pyrophosphokinase: 101173845, prps1b (101169709).
* 1-(5'-Phosphoribosyl)-5-amino-4-imidazolecarboxamide <=> 5-Amino-4-imidazolecarboxyamide. 1-(5'-Phosphoribosyl)-5-amino-4-imidazolecarboxamide + Diphosphate <=> 5-Amino-4-imidazolecarboxyamide + 5-Phospho-alpha-D-ribose 1-diphosphate (R04378, EC 2.4.2.7). Catalysed by adenine phosphoribosyltransferase: aprt (101168838).
* Hypoxanthine => IMP. IMP + Diphosphate <=> Hypoxanthine + 5-Phospho-alpha-D-ribose 1-diphosphate (R01132, EC 2.4.2.8). Catalysed by hypoxanthine phosphoribosyltransferase: hprt1 (101163340), hprt1l (101161553).
* Adenine <=> Deoxyadenosine. Deoxyadenosine + Orthophosphate <=> Adenine + 2-Deoxy-D-ribose 1-phosphate (R02557, EC 2.4.2.1). Catalysed by purine-nucleoside phosphorylase: pnp6, pnp4b, pnp5a, pnp5b.
* Deoxyadenosine => dAMP. ATP + Deoxyadenosine <=> ADP + dAMP (R02089, EC 2.7.1.76). Catalysed by deoxycitidine/deoxyadenosine/deoxyguanosine kinase: dck (101157232), zgc:110540 (101155710).
* dAMP <=> dADP. ATP + dAMP <=> ADP + dADP (R01547, EC 2.7.4.3). Catalysed by adenylate kinase: ak4, ak1, ak8, ak5, ak2, 101157414, ak7b; adenylate kinase: ak6; adenylate/nucleoside-diphosphate kinase: ak9.
* dAMP <=> Deoxyadenosine. dAMP + H2O <=> Deoxyadenosine + Orthophosphate (R02088, EC 3.1.3.5, 3.1.3.89). Catalysed by 5'-nucleotidase: 101156450, nt5c2b, nt5c2l1, nt5c1aa, 101160882, nt5c1bb; 5'-deoxynucleotidase: hddc2 (101158656); 5'-nucleotidase: 101168262, 101174549.
* Deoxyadenosine => Deoxyinosine. Deoxyadenosine + H2O <=> Deoxyinosine + Ammonia (R02556, EC 3.5.4.4). Catalysed by adenosine deaminase: ada; adenosine deaminase CECR1: ada2b, ada2a.
* Deoxyinosine <=> Hypoxanthine. Deoxyinosine + Orthophosphate <=> Hypoxanthine + 2-Deoxy-D-ribose 1-phosphate (R02748, EC 2.4.2.1). Catalysed by purine-nucleoside phosphorylase: pnp6, pnp4b, pnp5a, pnp5b.
* Adenine => 8-Hydroxyadenine. Adenine + NAD+ + H2O <=> 8-Hydroxyadenine + NADH + H+ (R12987, EC 1.17.1.4). Catalysed by xanthine dehydrogenase/oxidase: xdh.
* 8-Hydroxyadenine => 2,8-Dihydroxyadenine. 8-Hydroxyadenine + NAD+ + H2O <=> 2,8-Dihydroxyadenine + NADH + H+ (R12988, EC 1.17.1.4). Catalysed by xanthine dehydrogenase/oxidase: xdh.
* 8-Hydroxyadenine => 2,8-Dihydroxyadenine. 8-Hydroxyadenine + H2O + Oxygen <=> 2,8-Dihydroxyadenine + Hydrogen peroxide (R12990, EC 1.17.3.2). Catalysed by xanthine dehydrogenase/oxidase: xdh.
* Adenine => 8-Hydroxyadenine. Adenine + H2O + Oxygen <=> 8-Hydroxyadenine + Hydrogen peroxide (R12989, EC 1.17.3.2). Catalysed by xanthine dehydrogenase/oxidase: xdh.
* AMP <=> Adenine. AMP + Diphosphate <=> Adenine + 5-Phospho-alpha-D-ribose 1-diphosphate (R00190, EC 2.4.2.7). Catalysed by adenine phosphoribosyltransferase: aprt.
* Adenosine <=> AMP. ATP + Adenosine <=> ADP + AMP (R00185, EC 2.7.1.20). Catalysed by adenosine kinase: adka (101173404), adkb (101174705).
* Adenosine <=> Adenine. Adenosine + Orthophosphate <=> Adenine + alpha-D-Ribose 1-phosphate (R01561, EC 2.4.2.1). Catalysed by purine-nucleoside phosphorylase: pnp6, pnp4b, pnp5a, pnp5b; purine-nucleoside/S-methyl-5'-thioadenosine phosphorylase / adenosine deaminase: lacc1.
* Xanthine => Xanthosine 5'-phosphate. Xanthosine 5'-phosphate + Diphosphate <=> Xanthine + 5-Phospho-alpha-D-ribose 1-diphosphate (R02142, EC 2.4.2.8). Catalysed by hypoxanthine phosphoribosyltransferase: hprt1, hprt1l.
* Xanthosine 5'-phosphate => Xanthosine. Xanthosine 5'-phosphate + H2O <=> Xanthosine + Orthophosphate (R02719, EC 3.1.3.5). Catalysed by 5'-nucleotidase: 101156450, nt5c2b, nt5c2l1, nt5c1aa, 101160882, nt5c1bb; 5'-nucleotidase: 101168262, 101174549.
* Xanthosine <=> Xanthine. Xanthosine + Orthophosphate <=> Xanthine + alpha-D-Ribose 1-phosphate (R02297, EC 2.4.2.1). Catalysed by purine-nucleoside phosphorylase: pnp6, pnp4b, pnp5a, pnp5b.
* ADP => AMP. ADP + H2O <=> AMP + Orthophosphate (R00122, EC 3.6.1.5). Catalysed by apyrase: entpd1 (101166588).
* P1,P4-Bis(5'-adenosyl)tetraphosphate => ATP. P1,P4-Bis(5'-adenosyl)tetraphosphate + H2O <=> ATP + AMP (R00184, EC 3.6.1.17). Catalysed by bis(5'-nucleosidyl)-tetraphosphatase: nudt2 (101167782).
* ATP => ADP. ATP + H2O <=> ADP + Orthophosphate (R00086, EC 3.6.1.15, 3.6.1.5, 3.6.1.-). Catalysed by adenosinetriphosphatase: entpd2 (101169627); apyrase: entpd1; nucleoside-triphosphatase: ntpcr (101170786).
* ATP => AMP. ATP + H2O <=> AMP + Diphosphate (R00087, EC 3.6.1.9). Catalysed by ectonucleotide pyrophosphatase/phosphodiesterase family member 1/3: 101171013, enpp1 (101155077).
* ATP => 3',5'-Cyclic AMP. ATP <=> 3',5'-Cyclic AMP + Diphosphate (R00089, EC 4.6.1.1). Catalysed by adenylate cyclase 1: 101166500, 101165720; adenylate cyclase 2: adcy2a (101172459), adcy2b (101159207); adenylate cyclase 3: adcy3 (105355856), adcy3b (101167167); adenylate cyclase 5: adcy5 (101174709); adenylate cyclase 6: 101169035, adcy6a (101158108); adenylate cyclase 7: adcy7 (101164967); adenylate cyclase 8: 101162988, adcy8 (101161086), 101162414; adenylate cyclase 9: adcy9b (101155516), adcy9a (101163149).
* 3',5'-Cyclic AMP => AMP. 3',5'-Cyclic AMP + H2O <=> AMP (R00191, EC 3.1.4.17, 3.1.4.53). Catalysed by cAMP-specific phosphodiesterase 4: pde4a (101159995), pde4ba (101173136), 101156228, pde4ca (101161266), 101173893, pde4c (101163965), pde4d (101167796); cGMP-inhibited 3',5'-cyclic phosphodiesterase B: pde3b (101164632); dual 3',5'-cyclic-AMP and -GMP phosphodiesterase 11: pde11a (101163533), pde11al (101159849); calcium/calmodulin-dependent 3',5'-cyclic nucleotide phosphodiesterase: pde1b (101159577), pde1a (101168903); cGMP-dependent 3',5'-cyclic phosphodiesterase: pde2a (101174804); high affinity cAMP-specific 3',5'-cyclic phosphodiesterase 7: pde7a (101157095), pde7b (101164940); high affinity cAMP-specific and IBMX-insensitive 3',5'-cyclic phosphodiesterase 8: pde8b (101168385), pde8a (101173130); cAMP and cAMP-inhibited cGMP 3',5'-cyclic phosphodiesterase 10: pde10a (101162470); cGMP-inhibited 3',5'-cyclic phosphodiesterase A: 101156572, 101174445.
* GMP => IMP. IMP + Ammonia + NADP+ <=> GMP + NADPH + H+ (R01134, EC 1.7.1.7). Catalysed by GMP reductase: gmpr (101169217), gmpr2 (101172688).
* Guanine => GMP. GMP + Diphosphate <=> Guanine + 5-Phospho-alpha-D-ribose 1-diphosphate (R01229, EC 2.4.2.8). Catalysed by hypoxanthine phosphoribosyltransferase: hprt1, hprt1l.
* GDP => GMP. GDP + H2O <=> GMP + Orthophosphate (R00328, EC 3.6.1.5, 3.6.1.6). Catalysed by apyrase: entpd1; ectonucleoside triphosphate diphosphohydrolase 5/6: entpd6 (101173329), entpd5a (101165115), entpd5b (101158069); soluble calcium-activated nucleotidase 1: cant1a (101171168), cant1b (101172636); ectonucleoside triphosphate diphosphohydrolase 4: entpd4 (101172088).
* dGTP => dGMP. dGTP + H2O <=> dGMP + Diphosphate (R01855, EC 3.6.1.-). Catalysed by XTP/dITP diphosphohydrolase: itpa (111947339).
* dGMP <=> Deoxyguanosine. dGMP + H2O <=> Deoxyguanosine + Orthophosphate (R01968, EC 3.1.3.5, 3.1.3.89). Catalysed by 5'-nucleotidase: 101156450, nt5c2b, nt5c2l1, nt5c1aa, 101160882, nt5c1bb; 5'-deoxynucleotidase: hddc2; 5'-nucleotidase: 101168262, 101174549.
* Deoxyguanosine <=> dGMP. ATP + Deoxyguanosine <=> ADP + dGMP (R01967, EC 2.7.1.113). Catalysed by deoxycitidine/deoxyadenosine/deoxyguanosine kinase: dck, zgc:110540; deoxyguanosine kinase: 101162762.
* dGMP <=> dGDP. ATP + dGMP <=> ADP + dGDP (R02090, EC 2.7.4.8). Catalysed by guanylate kinase: guk1b, guk1a.
* N6-Succino-2-amino-2'-deoxyadenylate => dZMP. N6-Succino-2-amino-2'-deoxyadenylate <=> dZMP + Fumarate (R12851, EC 4.3.2.2). Catalysed by adenylosuccinate lyase: adsl.
* dZMP => dZDP. dZMP + ATP <=> dZDP + ADP (R12852, EC 2.7.4.8). Catalysed by guanylate kinase: guk1b, guk1a.
* dZDP => dZTP. dZDP + ATP <=> dZTP + ADP (R12853, EC 2.7.4.6). Catalysed by nucleoside-diphosphate kinase: nme4, nme3, nme7, 101161287, nme6, 101158485.
* Deoxyguanosine <=> Guanine. Deoxyguanosine + Orthophosphate <=> Guanine + 2-Deoxy-D-ribose 1-phosphate (R01969, EC 2.4.2.1). Catalysed by purine-nucleoside phosphorylase: pnp6, pnp4b, pnp5a, pnp5b.
* GTP => GDP. GTP + H2O <=> GDP + Orthophosphate (R00335, EC 3.6.1.5). Catalysed by apyrase: entpd1.
* GTP => GMP. GTP + H2O <=> GMP + Diphosphate (R00426, EC 3.6.1.9). Catalysed by ectonucleotide pyrophosphatase/phosphodiesterase family member 1/3: 101171013, enpp1.
* Guanosine 3'-diphosphate 5'-triphosphate <=> Guanosine 3',5'-bis(diphosphate). Guanosine 3'-diphosphate 5'-triphosphate + H2O <=> Guanosine 3',5'-bis(diphosphate) + Orthophosphate (R03409, EC 3.6.1.11). Catalysed by exopolyphosphatase: prune1 (101175366).
* Guanosine 3',5'-bis(diphosphate) <=> GDP. Guanosine 3',5'-bis(diphosphate) + H2O <=> GDP + Diphosphate (R00336, EC 3.1.7.2). Catalysed by guanosine-3',5'-bis(diphosphate) 3'-pyrophosphohydrolase: hddc3 (101160380).
* GTP => 3',5'-Cyclic GMP. GTP <=> 3',5'-Cyclic GMP + Diphosphate (R00434, EC 4.6.1.1, 4.6.1.2). Catalysed by adenylate cyclase 1: 101166500, 101165720; adenylate cyclase 2: adcy2a, adcy2b; adenylate cyclase 3: adcy3, adcy3b; adenylate cyclase 5: adcy5; adenylate cyclase 6: 101169035, adcy6a; adenylate cyclase 7: adcy7; adenylate cyclase 8: 101162988, adcy8, 101162414; adenylate cyclase 9: adcy9b, adcy9a; guanylate cyclase soluble subunit alpha: gucy1a2 (100049248); guanylate cyclase soluble subunit beta: gucy1b1 (100049178); heat-stable enterotoxin receptor: gucy2ca (100125818), gucy2cb (100125820); guanylate cyclase 2D/E: olgc3 (100192404); guanylate cyclase 2F: gc2 (100216004), gucy2f (100049189); atrial natriuretic peptide receptor 1: olgc2 (100125799); atrial natriuretic peptide receptor 2: npr2 (100049183), olgc8 (100049174).
* 3',5'-Cyclic GMP => GMP. 3',5'-Cyclic GMP + H2O <=> GMP (R01234, EC 3.1.4.17, 3.1.4.35). Catalysed by rod cGMP-specific 3',5'-cyclic phosphodiesterase subunit alpha: pde6a (101163713); cGMP-inhibited 3',5'-cyclic phosphodiesterase B: pde3b; dual 3',5'-cyclic-AMP and -GMP phosphodiesterase 11: pde11a, pde11al; calcium/calmodulin-dependent 3',5'-cyclic nucleotide phosphodiesterase: pde1b, pde1a; rod cGMP-specific 3',5'-cyclic phosphodiesterase subunit beta: pde6b (101169549); cone cGMP-specific 3',5'-cyclic phosphodiesterase subunit alpha': pde6c (101163363); retinal rod rhodopsin-sensitive cGMP 3',5'-cyclic phosphodiesterase subunit delta: pde6d (101159089); retinal rod rhodopsin-sensitive cGMP 3',5'-cyclic phosphodiesterase subunit gamma: pde6ga (101168622), pde6gb (101172610), 110014956; retinal cone rhodopsin-sensitive cGMP 3',5'-cyclic phosphodiesterase subunit gamma: 101158417, pde6hb (101158770), 101159081; high affinity cGMP-specific 3',5'-cyclic phosphodiesterase 9: 101166781, pde9ac (101169304); cGMP-specific 3',5'-cyclic phosphodiesterase: pde5ab (101173207), 101167929; cGMP-dependent 3',5'-cyclic phosphodiesterase: pde2a; cAMP and cAMP-inhibited cGMP 3',5'-cyclic phosphodiesterase 10: pde10a; cGMP-inhibited 3',5'-cyclic phosphodiesterase A: 101156572, 101174445.
* GTP => P1,P4-Bis(5'-guanosyl) tetraphosphate. P1,P4-Bis(5'-guanosyl) tetraphosphate + H2O <=> GTP + GMP (R01232, EC 3.6.1.17). Catalysed by bis(5'-nucleosidyl)-tetraphosphatase: nudt2.
* P1,P3-Bis(5'-adenosyl) triphosphate => ADP. P1,P3-Bis(5'-adenosyl) triphosphate + H2O <=> ADP + AMP (R00187, EC 3.6.1.29). Catalysed by ectonucleotide pyrophosphatase/phosphodiesterase family member 4: enpp4 (101168684).
* ITP => IDP. ITP + H2O <=> IDP + Orthophosphate (R00719, EC 3.6.1.5). Catalysed by apyrase: entpd1.
* IDP <=> ITP. ATP + IDP <=> ADP + ITP (R00722, EC 2.7.4.6). Catalysed by nucleoside-diphosphate kinase: nme4, nme3, nme7, 101161287, nme6, 101158485; adenylate/nucleoside-diphosphate kinase: ak9.
* ITP => IMP. ITP + H2O <=> IMP + Diphosphate (R00720, EC 3.6.1.66). Catalysed by XTP/dITP diphosphohydrolase: itpa.
* IDP => IMP. IDP + H2O <=> IMP + Orthophosphate (R00961, EC 3.6.1.5, 3.6.1.6, 3.6.1.64). Catalysed by apyrase: entpd1; ectonucleoside triphosphate diphosphohydrolase 5/6: entpd6, entpd5a, entpd5b; soluble calcium-activated nucleotidase 1: cant1a, cant1b; ectonucleoside triphosphate diphosphohydrolase 4: entpd4; U8 snoRNA-decapping enzyme: 101171079.
* ADP-ribose => D-Ribose 5-phosphate. ADP-ribose + H2O <=> AMP + D-Ribose 5-phosphate (R01054, EC 3.6.1.13, 3.6.1.53). Catalysed by manganese-dependent ADP-ribose/CDP-alcohol diphosphatase: 105356600, adprm (111946384); ADP-ribose diphosphatase / 8-oxo-dGDP phosphatase / ADP-D-ribose pyrophosphorylase: nudt5 (101161229); ADP-ribose diphosphatase: nudt9 (101159994).
* alpha-D-Ribose 1-phosphate <=> D-Ribose 5-phosphate (R01057, EC 5.4.2.2, 5.4.2.7). Catalysed by phosphoglucomutase: pgm1 (101175638), 101175508; phosphoglucomutase / phosphopentomutase: pgm2 (101164775).
* P1,P4-Bis(5'-xanthosyl) tetraphosphate => XTP. P1,P4-Bis(5'-xanthosyl) tetraphosphate + H2O <=> XTP + Xanthosine 5'-phosphate (R02805, EC 3.6.1.17). Catalysed by bis(5'-nucleosidyl)-tetraphosphatase: nudt2.
* XTP => Xanthosine 5'-phosphate. XTP + H2O <=> Xanthosine 5'-phosphate + Diphosphate (R02720, EC 3.6.1.66). Catalysed by XTP/dITP diphosphohydrolase: itpa.
* dIDP <=> dITP. ATP + dIDP <=> ADP + dITP (R03530, EC 2.7.4.6). Catalysed by nucleoside-diphosphate kinase: nme4, nme3, nme7, 101161287, nme6, 101158485; adenylate/nucleoside-diphosphate kinase: ak9.
* dITP => 2'-Deoxyinosine 5'-phosphate. dITP + H2O <=> 2'-Deoxyinosine 5'-phosphate + Diphosphate (R03531, EC 3.6.1.66). Catalysed by XTP/dITP diphosphohydrolase: itpa.
* dIDP => 2'-Deoxyinosine 5'-phosphate. dIDP + H2O <=> 2'-Deoxyinosine 5'-phosphate + Orthophosphate (R10235, EC 3.6.1.64). Catalysed by U8 snoRNA-decapping enzyme: 101171079.
* Sulfate => Adenylyl sulfate. ATP + Sulfate <=> Diphosphate + Adenylyl sulfate (R00529, EC 2.7.7.4). Catalysed by 3'-phosphoadenosine 5'-phosphosulfate synthase: papss1 (101166444), 101171603.
* Adenylyl sulfate => 3'-Phosphoadenylyl sulfate. ATP + Adenylyl sulfate <=> ADP + 3'-Phosphoadenylyl sulfate (R00509, EC 2.7.1.25). Catalysed by 3'-phosphoadenosine 5'-phosphosulfate synthase: papss1, 101171603.

## Compounds on the reference map, across all species
ATP; ADP; CO2; Ammonia; AMP; GDP; Glycine; DNA; GTP; RNA; Glyoxylate; 3'-Phosphoadenylyl sulfate; Adenosine 3',5'-bisphosphate; Sulfate; L-Glutamine; ITP; Urea; IDP; D-Ribose 5-phosphate; 5-Phospho-alpha-D-ribose 1-diphosphate; IMP; dATP; GMP; Adenine; Carbamoyl phosphate; dADP; Oxalate; Adenosine; Adenylyl sulfate; Guanine; Hypoxanthine; dGTP; HCO3-; Inosine; ADP-ribose; Deoxyguanosine; dAMP; dGDP; dGMP; Urate; Xanthine; Guanosine; Allantoate; Deoxyadenosine; 3',5'-Cyclic AMP; (S)-Ureidoglycolate; alpha-D-Ribose 1-phosphate; Xanthosine 5'-phosphate; XTP; Oxalureate; 3',5'-Cyclic GMP; Guanosine 3',5'-bis(diphosphate); P1,P4-Bis(5'-adenosyl)tetraphosphate; P1,P4-Bis(5'-guanosyl) tetraphosphate; dIDP; dITP; 3'-AMP; Oxamate; Xanthosine; (S)-Ureidoglycine; (R)(-)-Allantoin; (S)-Allantoin; 2',3'-Cyclic AMP; N-Formiminoglycine; 5-Phosphoribosylamine; Aminoimidazole ribotide; Adenosine tetraphosphate; Inosine 5'-tetraphosphate; N6-(1,2-Dicarboxyethyl)-AMP; 5'-Phosphoribosylglycinamide; 5-Amino-4-imidazolecarboxyamide; 5'-Phosphoribosyl-N-formylglycinamide; P1,P4-Bis(5'-xanthosyl) tetraphosphate; Guanosine 3'-diphosphate 5'-triphosphate; 2-(Formamido)-N1-(5'-phosphoribosyl)acetamidine; 1-(5'-Phosphoribosyl)-5-amino-4-imidazolecarboxamide; 1-(5'-Phosphoribosyl)-5-formamido-4-imidazolecarboxamide; 1-(5-Phospho-D-ribosyl)-5-amino-4-imidazolecarboxylate; 1-(5'-Phosphoribosyl)-5-amino-4-(N-succinocarboxamide)-imidazole; 5-Aminoimidazole; Deoxyinosine; Urate-3-ribonucleoside; 5-Ureido-4-imidazole carboxylate; 5-Amino-4-imidazole carboxylate; Acetyl adenylate; Guanosine 3'-phosphate; 2',3'-Cyclic GMP; Imidazolone; 2'-Deoxyinosine 5'-phosphate; P1,P3-Bis(5'-adenosyl) triphosphate; 5'-Benzoylphosphoadenosine; 5'-Butyrylphosphoinosine; 5-Hydroxyisourate; 5-Hydroxy-2-oxo-4-ureido-2,5-dihydro-1H-imidazole-5-carboxylate; 5-Carboxyamino-1-(5-phospho-D-ribosyl)imidazole; N6-Succino-2-amino-2'-deoxyadenylate; dZMP; dZDP; dZTP; 8-Hydroxyadenine; 2,8-Dihydroxyadenine

## Modules complete in this genome
* De novo purine biosynthesis, PRPP + glutamine => IMP (M00048)
* Adenine ribonucleotide biosynthesis, IMP => ADP,ATP (M00049)
* Guanine ribonucleotide biosynthesis, IMP => GDP,GTP (M00050)
* Deoxyribonucleotide biosynthesis, ADP/GDP/CDP/UDP => dATP/dGTP/dCTP/dUTP (M00053)
* PRPP biosynthesis, ribose-5P => PRPP (M00005)
* Purine degradation, xanthine => urea (M00546)
* Guanine ribonucleotide degradation, GMP => Urate (M00959)
* Adenine ribonucleotide degradation, AMP => Urate (M00958)

## Related pathways
* Pentose phosphate pathway; Arginine biosynthesis; Alanine, aspartate and glutamate metabolism; Glycine, serine and threonine metabolism; Histidine metabolism; Glyoxylate and dicarboxylate metabolism; Thiamine metabolism; Riboflavin metabolism; Folate biosynthesis
